Organism: Arabidopsis thaliana
Source: MapMan bin assignment (Mercator4 X4, Ensembl Plants 39)

Genes assigned to this bin (1):
- XRCC4 (DNA ligase IV-binding protein)

MapMan bin: DNA damage response > DNA repair mechanisms > nonhomologous end-joining repair (NHEJ) > LIG4-XRCC4 ligase complex > XRCC4 component
Identifier: 14.5.5.2.2
Parent bin: DNA damage response > DNA repair mechanisms > nonhomologous end-joining repair (NHEJ) > LIG4-XRCC4 ligase complex
